One subsystem of PanModel (Yeast-Species-GEMs, pan), a genome-scale metabolic model of Saccharomyces cerevisiae S288C: 19 reactions and 14 genes.

reaction | equation | compartment | EC | gene rule | PMID
aldehyde dehydrogenase (3-aminopropanal, NAD) | 3-aminopropanal + H2O + NAD => beta-alanine + 2 H+ + NADH | cytoplasm | 1.2.1.3 | HFD1 or ALD2 or Schizosaccharomyces_pombe@Seq_1059 | -
aldehyde dehydrogenase (acetaldehyde, NADP) | acetaldehyde + H2O + NADP(+) => acetate + 2 H+ + NADPH | cytoplasm | 1.2.1.4 | ALD5 | -
aldehyde dehydrogenase (acetylaldehyde, NAD) | acetaldehyde + H2O + NAD => acetate + 2 H+ + NADH | mitochondrion | 1.2.1.5 | ALD5 | -
aldehyde dehydrogenase (acetylaldehyde, NADP) | acetaldehyde + H2O + NADP(+) => acetate + 2 H+ + NADPH | mitochondrion | 1.2.1.5 | ALD5 | -
aldehyde dehydrogenase (indole-3-acetaldehyde, NAD) | H2O + indol-3-ylacetaldehyde + NAD => 2 H+ + indole-3-acetate + NADH | mitochondrion | 1.2.1.5 | ALD5 | -
aldehyde dehydrogenase (indole-3-acetaldehyde, NADP) | H2O + indol-3-ylacetaldehyde + NADP(+) => 2 H+ + indole-3-acetate + NADPH | cytoplasm | 1.2.1.4 | ALD5 | -
aldehyde dehydrogenase (indole-3-acetaldehyde, NADP) | H2O + indol-3-ylacetaldehyde + NADP(+) => 2 H+ + indole-3-acetate + NADPH | mitochondrion | 1.2.1.5 | ALD5 | -
aldehyde dehydrogenase (phenylacetaldehyde, NAD) | H2O + NAD + phenylacetaldehyde => 2 H+ + NADH + phenylacetic acid | cytoplasm | 1.2.1.3 | ALD2 or yHMPu5000035268_Wickerhamomyces_hampshirensis@Seq_4803 or Stagonospora_nodorum@Seq_5750 or yHMPu5000034952_Citeromyces_siamensis@Seq_7735 | -
Aminobutyraldehyde dehydrogenase | 4-aminobutanal + H2O + NAD => gamma-aminobutyrate + 2 H+ + NADH | mitochondrion | 1.2.1.5 | ALD5 | -
ATP phosphoribosyltransferase | ATP + PRPP => 5-phosphoribosyl-ATP + diphosphate | cytoplasm | 2.4.2.17 | HIS1 | -
phosphoribosyl-ATP pyrophosphatase | 5-phosphoribosyl-ATP + H2O => 1-(5-phosphoribosyl)-5'-AMP + diphosphate + H+ | cytoplasm | 1.1.1.23, 3.5.4.19, 3.6.1.31 | HIS4 | -
phosphoribosyl-AMP cyclohydrolase | 1-(5-phosphoribosyl)-5'-AMP + H2O => 1-(5-phospho-D-ribosyl)-5-[(5-phospho-D-ribosylamino)methylideneamino]imidazole-4-carboxamide | cytoplasm | 1.1.1.23, 3.5.4.19, 3.6.1.31 | HIS4 | -
1-(5-phosphoribosyl)-5-[(5-phosphoribosylamino)methylideneamino)imidazole-4-carboxamide isomerase | 1-(5-phospho-D-ribosyl)-5-[(5-phospho-D-ribosylamino)methylideneamino]imidazole-4-carboxamide => 5-[(5-phospho-1-deoxy-D-ribulos-1-ylamino)methylideneamino]-1-(5-phospho-D-ribosyl)imidazole-4-carboxamide | cytoplasm | 5.3.1.16 | HIS6 | -
Imidazole-glycerol-3-phosphate synthase | 5-[(5-phospho-1-deoxy-D-ribulos-1-ylamino)methylideneamino]-1-(5-phospho-D-ribosyl)imidazole-4-carboxamide + L-glutamine => AICAR + D-erythro-1-(imidazol-4-yl)glycerol 3-phosphate + H+ + L-glutamate | cytoplasm | 2.4.2.-, 4.1.3.- | HIS7 | -
imidazoleglycerol-phosphate dehydratase | D-erythro-1-(imidazol-4-yl)glycerol 3-phosphate => 3-(imidazol-4-yl)-2-oxopropyl dihydrogen phosphate + H2O | cytoplasm | 4.2.1.19 | HIS3 | -
histidinol-phosphate transaminase | 3-(imidazol-4-yl)-2-oxopropyl dihydrogen phosphate + L-glutamate => 2-oxoglutarate + L-histidinol phosphate | cytoplasm | 2.6.1.9 | HIS5 | -
histidinol-phosphatase | H2O + L-histidinol phosphate => L-histidinol + phosphate | cytoplasm | 3.1.3.15 | HIS2 | -
histidinol dehydrogenase | H2O + L-histidinol + 2 NAD => 3 H+ + L-histidine + 2 NADH | cytoplasm | 1.1.1.23, 3.5.4.19, 3.6.1.31 | HIS4 | -
acetaldehyde dehydrogenase | acetaldehyde + H2O + NAD => acetate + H+ + NADH | cytoplasm | 1.2.1.3 | HFD1 or ALD2 or ALD5 | -

Genes: HIS6, HFD1, ALD2, Schizosaccharomyces_pombe@Seq_1059, ALD5, yHMPu5000035268_Wickerhamomyces_hampshirensis@Seq_4803, Stagonospora_nodorum@Seq_5750, yHMPu5000034952_Citeromyces_siamensis@Seq_7735, HIS1, HIS4, HIS2, HIS5, HIS7, HIS3

Subsystem: Histidine metabolism